Upstream protein: Clk3
Organism: Rattus norvegicus (translated from human by orthology)
Modification: phosphorylation
Evidence: text mining, prediction, high-throughput screens or automatic expansion of pathway diagrams; not curated as such by hand; the effect may be indirect
Protein name: Dual specificity protein kinase CLK3

Proteins and sites reported downstream:
- NP+001103022: Ser199 [PhosphoNetworks]; Ser201 [PhosphoNetworks]; Ser205 [PhosphoNetworks]; Ser225 [PhosphoNetworks]; Ser227 [PhosphoNetworks]; Ser231 [PhosphoNetworks]; Ser238 [PhosphoNetworks]; Ser242 [PhosphoNetworks]; Ser244 [PhosphoNetworks]
- Ppp2r5d: Ser109 [PhosphoNetworks]